Organism: Heterocephalus glaber
Source: Rat Genome Database Pathway Ontology annotations
Evidence codes: ISO sequence orthology

Genes annotated directly (1):
- Vkorc1 (vitamin K epoxide reductase complex subunit 1): ISO from SMPDB; ISO PMID:26287237

Genes annotated directly: ISO from SMPDB (19):
- Col1a1 (collagen type I alpha 1 chain)
- F10 (coagulation factor X)
- F11 (coagulation factor XI)
- F12 (coagulation factor XII)
- F13a1 (coagulation factor XIII A chain)
- F13b (coagulation factor XIII B chain)
- F2 (coagulation factor II, thrombin)
- F3 (coagulation factor III, tissue factor)
- F5 (coagulation factor V)
- F7 (coagulation factor VII)
- F8 (coagulation factor VIII)
- F9 (coagulation factor IX)
- Fga (fibrinogen alpha chain)
- Fgb (fibrinogen beta chain)
- Fgg (fibrinogen gamma chain)
- Ggcx (gamma-glutamyl carboxylase)
- Klkb1 (kallikrein B1)
- Plat (plasminogen activator, tissue type)
- Plg (plasminogen)

Pathway: warfarin pharmacodynamics pathway
The pathway of warfarin-target interaction and of the biochemical or physiological responses to drug. Warfarin is used as anticoagulant that antagonizes the vitamin K dependent clotting pathway. Genetic variations can cause differences in the response of the organism to the drug.
Identifier: PW:0000731
Parent terms: is a warfarin drug pathway
